Organism: Mus musculus (translated from human by orthology)
Modification: phosphorylation

Substrates and sites (the sources may list a subunit or partner of the modifying enzyme):
- Mcl1: Thr144 [HPRD, KEA, PhosphoNetworks, PhosphoSite, SIGNOR, dbPTM, phosphoELM; PMID 15241487, 16543145, 12223490, 18676833, 18220336]
- Mcrip1: Ser21 [PhosphoSite, SIGNOR; PMID 25728771]; Thr30 [PhosphoSite, SIGNOR; PMID 25728771]
- Mcts1: Thr81 [PhosphoSite, dbPTM; PMID 17016429]; Thr82 [PhosphoSite]
- Med1: Thr1032 [HPRD, PhosphoNetworks, PhosphoSite, SIGNOR; PMID 16314496]; Thr1459 [BEL-Large-Corpus, KEA, PhosphoNetworks, PhosphoSite, SIGNOR, phosphoELM; PMID 12356758, 16314496, 15212693]
- Med14: Ser992 [PhosphoSite]
- Mef2a: Ser444 [dbPTM; PMID 9858528]
- Mettl3: Ser43 [PhosphoSite, SIGNOR; PMID 33217317]; Ser50 [PhosphoSite, SIGNOR; PMID 33217317]
- Mitf: Ser73 [HPRD, PhosphoSite, REACH, SIGNOR, Sparser, dbPTM; PMID 10673502, 12819038, 20701798, 21887372, 27428965, 29121864]; Ser180 [HPRD, PhosphoSite, REACH, SIGNOR, Sparser, dbPTM; PMID 10673502, 12819038, 20701798, 21887372, 27428965, 29121864]
- Mknk1: Thr209 [KEA; PMID 10022874]; Thr214 [HPRD, KEA, PhosphoSite; PMID 10022874]
- Mknk2: Thr244 [KEA; PMID 9155017]; Thr249 [KEA; PMID 9155017]; Thr379 [KEA; PMID 9155017]
- Mrtfa: Ser492 [HPRD, PhosphoSite, SIGNOR, phosphoELM; PMID 18694962, 22139079]
- Mtmr2: Ser58 [PhosphoSite]
- Myb: Ser528 [HPRD, KEA, SIGNOR; PMID 19651622, 8960373]
- Mybbp1a: Ser1280 [PhosphoSite]
- Myc: Thr58 [PhosphoNetworks, PhosphoSite]; Ser62 [BEL-Large-Corpus, KEA, PhosphoNetworks, PhosphoSite, REACH, RLIMS-P, SIGNOR, Sparser, phosphoELM; PMID 1651323, 17081983, 17570479, 15212693, 17251036, 27167001, 31679823, 7957875, 8386367]
- Mycn: Ser62 [KEA, PhosphoSite; PMID 17570479]
- Mylk: Ser16 [phosphoELM]; Ser1781 [HPRD, PhosphoSite, phosphoELM]; Ser1801 [HPRD, PhosphoSite, phosphoELM]
- Myo9b: Thr1317 [PhosphoSite, SIGNOR; PMID 22028470]; Thr1328 [PhosphoSite, SIGNOR; PMID 22028470]
- Myocd: Ser812 [PhosphoSite]; Ser859 [PhosphoSite]; Ser866 [PhosphoSite]; Thr893 [PhosphoSite]
- NP+001103735: Ser794 [HPRD, PhosphoSite, phosphoELM]
- Nanog: Ser52 [PhosphoSite, REACH, RLIMS-P, Sparser; PMID 24678451, 26013997]; Ser65 [PhosphoSite]
- Ncam1: Thr803 [PhosphoSite]
- Ncf1: Ser346 [KEA, PhosphoSite, SIGNOR, phosphoELM; PMID 17570479, 16778989]
- Ncf2: Thr233 [HPRD, PhosphoSite]
- Ncoa1: Ser395 [BEL-Large-Corpus, HPRD, KEA, PhosphoNetworks, PhosphoSite, SIGNOR, phosphoELM; PMID 10660621, 20068231]; Thr1181 [BEL-Large-Corpus, HPRD, KEA, PhosphoNetworks, PhosphoSite, SIGNOR, phosphoELM; PMID 10660621, 12163482, 11073973]; Thr1185 [SIGNOR; PMID 10660621]; Ser1191 [SIGNOR; PMID 10660621]
- Ncoa2: Ser736 [HPRD, PhosphoSite, phosphoELM]
- Ncor2: Thr1718 [PhosphoSite]
- Nde1: Thr215 [HPRD, KEA, PhosphoSite, SIGNOR, phosphoELM; PMID 12556484, 18669648, 20068231]; Ser239 [HPRD, KEA, PhosphoSite, SIGNOR, phosphoELM; PMID 12556484, 18669648, 20068231]
- Ndel1: Thr219 [HPRD, KEA, PhosphoSite, REACH, RLIMS-P, SIGNOR, Sparser, dbPTM, phosphoELM; PMID 17570479, 18347064, 24785679, 12556484, 18669648]; Thr245 [HPRD, KEA, PhosphoSite, REACH, SIGNOR, dbPTM, phosphoELM; PMID 17570479, 24785679, 12556484, 18669648]
- Nefh: Ser515 [SIGNOR; PMID 9592082]; Ser523 [HPRD, KEA, PhosphoSite, SIGNOR; PMID 9592082]; Ser529 [HPRD, KEA, PhosphoSite, SIGNOR; PMID 9592082]; Ser783 [SIGNOR; PMID 9592082]; Ser789 [SIGNOR; PMID 9592082]
- Nefl: Thr21 [PhosphoSite]
- Neurod1: Ser162 [KEA, PhosphoSite; PMID 12810726]; Ser259 [KEA, PhosphoSite; PMID 12810726]; Ser266 [KEA, PhosphoSite; PMID 12810726]; Ser274 [KEA, PhosphoSite; PMID 12810726]
- Nfatc4: Ser676 [KEA, PhosphoSite, SIGNOR, phosphoELM; PMID 15657420]
- Nid1: Ser331 [PhosphoSite]
- Noxa1: Tyr252 [PhosphoSite]; Ser282 [PhosphoSite, SIGNOR, Sparser, phosphoELM; PMID 20110267, 20230789]
- Npas4: Thr423 [PhosphoSite]; Thr427 [PhosphoSite]; Ser577 [PhosphoSite]; Ser580 [PhosphoSite]; Thr611 [PhosphoSite]; Ser615 [PhosphoSite]
- Nr0b2: Ser26 [PhosphoSite]
- Nr2c1: Thr210 [PhosphoSite]
- Nr2c2: Ser19 [dbPTM; PMID 19690332]; Ser68 [dbPTM; PMID 18691976, 19007248]
- Nr3c1: Ser243 [HPRD, KEA, PhosphoSite, SIGNOR, phosphoELM; PMID 12351702, 18669648, 9199329]
- Nr3c2: Ser263 [PhosphoSite, SIGNOR; PMID 22798426]; Ser287 [PhosphoSite, SIGNOR; PMID 22798426]
- Nr4a1: Thr145 [HPRD, KEA, SIGNOR; PMID 11883936]; Ser444 [PhosphoSite]
- Nr4a2: Ser126 [KEA, PhosphoSite, SIGNOR, phosphoELM; PMID 17681692]; Thr129 [PhosphoSite]; Thr132 [KEA, PhosphoSite, RLIMS-P, SIGNOR, phosphoELM; PMID 17681692]; Thr185 [PhosphoSite]
- Nr5a1: Ser203 [HPRD, KEA, PhosphoSite, REACH, SIGNOR, Sparser, phosphoELM; PMID 10230405, 14594453, 26005698]
- Nrip1: Thr202 [PhosphoSite]; Thr207 [NCI-PID, PhosphoSite; PMID 10938135, 11467847, 16093479, 16613989, 17088940, 7791761]
- Nup153: Ser258 [HPRD, PhosphoSite, phosphoELM]; Ser258 [HPRD, PhosphoSite, phosphoELM]; Ser320 [HPRD, PhosphoSite]; Ser321 [HPRD, PhosphoSite]; Ser334 [HPRD, PhosphoSite, phosphoELM]; Ser335 [HPRD, PhosphoSite, phosphoELM]; Ser339 [HPRD, PhosphoSite, phosphoELM]; Ser339 [HPRD, PhosphoSite, phosphoELM]; Thr370 [HPRD, PhosphoSite, phosphoELM]; Thr370 [HPRD, PhosphoSite, phosphoELM]; Thr389 [HPRD, PhosphoSite, SIGNOR, phosphoELM; PMID 19767751]; Ser514 [HPRD, PhosphoSite, phosphoELM]; Ser517 [HPRD, PhosphoSite, phosphoELM]; Ser520 [HPRD, PhosphoSite, phosphoELM]; Ser527 [HPRD, PhosphoSite, SIGNOR, phosphoELM; PMID 19767751]
- Nup214: Ser1712 [PhosphoSite]
- Nup50: Ser223 [HPRD, PhosphoSite, SIGNOR, phosphoELM; PMID 19767751]; Ser316 [PhosphoSite, SIGNOR; PMID 19767751]
- Oga: Thr709 [PhosphoSite]
- Pak1: Thr212 [BEL-Large-Corpus, HPRD, KEA, PhosphoNetworks, PhosphoSite, REACH, RLIMS-P, SIGNOR, Sparser, phosphoELM; PMID 11604394, 15542607, 16964243, 15212693, 19413330, 19604315, 19664994, 19664995, 20058876]
- Papola: Ser537 [PhosphoSite]
- Parva: Ser4 [PhosphoSite, SIGNOR; PMID 22955285]; Ser8 [PhosphoSite, SIGNOR; PMID 22955285]
- Pax5: Ser189 [SIGNOR; PMID 22593617]; Ser283 [SIGNOR; PMID 22593617]
- Pcbp2: Ser169 [PhosphoSite, SIGNOR; PMID 17475908]; Ser185 [PhosphoSite, SIGNOR; PMID 17475908]; Ser268 [PhosphoSite, SIGNOR; PMID 17475908]
- Pcyt1a: Ser315 [SIGNOR; PMID 15788406]
- Pde4b: Ser644 [PhosphoSite, SIGNOR; PMID 11030732]
- Pde4c: Ser642 [PhosphoSite, SIGNOR; PMID 11030732]
- Pde4d: Ser654 [PhosphoSite, SIGNOR; PMID 10022832, 10828059, 16973330]
- Pdx1: Ser61 [PhosphoSite]; Ser66 [PhosphoSite]
- Pdxdc1: Thr691 [PhosphoSite, SIGNOR; PMID 22028470]
- Pfas: Thr619 [REACH, SIGNOR; PMID 32485148]
- Pgk1: Ser203 [PhosphoSite, REACH; PMID 26942675]
- Pgr: Ser294 [BEL-Large-Corpus, KEA, PhosphoNetworks, PhosphoSite, SIGNOR, dbPTM, phosphoELM; PMID 10628747, 10655479, 12529413, 15212693, 15798179, 17173941, 17717077, 18202149, 8702648]; Ser345 [PhosphoNetworks, dbPTM; PMID 11110801, 18202149, 8702648]
- Phf2: Ser651 [PhosphoSite]
- Phldb1: Ser445 [PhosphoSite]; Ser463 [PhosphoSite]
- Pitpnm1: Thr793 [SIGNOR; PMID 15125835]; Thr795 [KEA, PhosphoNetworks, PhosphoSite, SIGNOR, phosphoELM; PMID 15125835]; Thr1222 [KEA, PhosphoNetworks, PhosphoSite, SIGNOR, phosphoELM; PMID 15125835]
- Pkm: Ser37 [PhosphoSite, REACH, RLIMS-P, Sparser; PMID 23178880, 23791887, 23880164, 25064846, 27148264, 27249540, 27308628, 28597070, 31178738, 31924651, 32078667, 34185676]
- Pla2g4a: Ser505 [BEL-Large-Corpus, HPRD, KEA, PhosphoNetworks, PhosphoSite, Reactome, SIGNOR, dbPTM, phosphoELM; PMID 10978317, 17081983, 17570479, 8381049, 8636128, 9468497, 15212693]
- Plcb1: Ser982 [HPRD, PhosphoSite, SIGNOR, phosphoELM; PMID 11287604]
- Pml: Ser45 [HPRD, PhosphoSite, SIGNOR, phosphoELM; PMID 15093545]; Ser47 [HPRD, PhosphoSite, SIGNOR, phosphoELM; PMID 15093545]
- Polr2a: Ser1619 [BEL-Large-Corpus, KEA, PhosphoNetworks, PhosphoSite, SIGNOR, phosphoELM; PMID 12721286, 14517250, 14662762, 15212693]; Ser1640 [SIGNOR; PMID 14662762]; Ser1864 [PhosphoNetworks, SIGNOR; PMID 14662762]; Ser1871 [SIGNOR; PMID 14662762]; Ser1882 [PhosphoNetworks, SIGNOR; PMID 14662762]; Thr1885 [PhosphoNetworks, SIGNOR; PMID 14662762]; Ser1892 [PhosphoNetworks, SIGNOR; PMID 14662762]; Ser1899 [PhosphoNetworks, SIGNOR; PMID 14662762]; Ser1913 [PhosphoNetworks, SIGNOR; PMID 14662762]; Ser1920 [PhosphoNetworks, SIGNOR; PMID 14662762]; Ser1927 [SIGNOR; PMID 14662762]; Ser1934 [PhosphoNetworks, SIGNOR; PMID 14662762]; Ser1944 [SIGNOR; PMID 14662762]; Ser1951 [SIGNOR; PMID 14662762]
- Pou5f1: Ser106 [SIGNOR; PMID 23024368]; Ser347 [PhosphoSite]
- Ppara: Ser12 [HPRD, KEA, PhosphoSite, SIGNOR, phosphoELM; PMID 10187842]; Ser21 [HPRD, KEA, PhosphoSite, SIGNOR, phosphoELM; PMID 10187842]
- Pparg: Ser82 [HPRD, KEA, PhosphoNetworks, PhosphoSite, SIGNOR, Sparser, phosphoELM; PMID 9030579, 17570479, 11733495, 19243475]; Ser112 [HPRD, KEA, PhosphoNetworks, PhosphoSite, SIGNOR, Sparser, phosphoELM; PMID 9030579, 17570479, 11733495, 19243475]; Ser273 [PhosphoSite]
- Ppp1r9b: Ser15 [HPRD, KEA, PhosphoSite, REACH, SIGNOR; PMID 15728359, 15980451, 21704645]; Ser205 [KEA, PhosphoSite, REACH; PMID 15728359, 15980451, 21704645]
- Ppp2r5c: Ser337 [SIGNOR; PMID 16456541]
- Prdx6: Thr177 [HPRD, PhosphoSite, REACH, SIGNOR; PMID 19140803, 30678096]
- Prkca: Thr638 [PhosphoSite]
- Prrc2a: Thr609 [PhosphoSite]; Ser1002 [PhosphoSite]; Ser1217 [PhosphoSite]
- Ptk2: Ser910 [PhosphoSite, Sparser; PMID 27542844]
- Ptpn12: Ser572 [PhosphoSite]
- Ptpn7: Thr66 [HPRD, KEA, PhosphoSite, SIGNOR; PMID 10206983, 18088087, 16226275]; Ser93 [HPRD, KEA, PhosphoSite, SIGNOR; PMID 10206983, 10559944, 16226275]; Ser134 [KEA; PMID 10206983]
- Ptprcap: Ser163 [PhosphoSite]
- Ptprr: Tyr44 [KEA]; Thr116 [KEA; PMID 11493009]; Thr253 [HPRD, KEA, PhosphoSite, RLIMS-P, SIGNOR; PMID 11493009, 9857190]; Thr360 [SIGNOR; PMID 11493009]
- Pttg1: Ser162 [PhosphoSite, SIGNOR; PMID 10906323]
- Pxn: Ser83 [HPRD, NCI-PID, PhosphoSite; PMID 11784715, 15494312]; Ser126 [HPRD, PhosphoSite, phosphoELM]; Ser130 [HPRD, PhosphoSite, phosphoELM]
- Raf1: Ser29 [HPRD, KEA, NCI-PID, PhosphoSite, Reactome, SIGNOR, phosphoELM; PMID 15664191, 18691976, 14654779, 19541618, 19933846]; Ser43 [Reactome, SIGNOR, dbPTM; PMID 15664191, 10801873, 18691976, 8349614]; Ser289 [HPRD, KEA, NCI-PID, PhosphoSite, SIGNOR, dbPTM, phosphoELM; PMID 15664191, 18691976, 14654779, 16407412, 19541618, 19933846, 19690332, 21917714]; Ser296 [HPRD, KEA, NCI-PID, PhosphoSite, Reactome, SIGNOR, phosphoELM; PMID 15664191, 19651622, 20068231, 14654779, 16407412, 19541618, 19933846]; Ser301 [HPRD, KEA, NCI-PID, PhosphoSite, Reactome, SIGNOR, dbPTM, phosphoELM; PMID 15664191, 18691976, 20068231, 17081983, 14654779, 16407412, 19541618, 19933846, 19690332, 21917714]; Ser642 [HPRD, KEA, NCI-PID, PhosphoSite, Reactome, SIGNOR, dbPTM, phosphoELM; PMID 15664191, 18669648, 18767875, 14654779, 19541618, 19933846]
- Rai1: Thr1051 [PhosphoSite]
- Rai14: Thr249 [PhosphoSite, SIGNOR; PMID 22028470]
- Ramac: Ser36 [PhosphoSite]
- Rasgrp2: Ser394 [REACH, RLIMS-P, SIGNOR, Sparser; PMID 27107697]
- Rbfox2: Thr8 [SIGNOR; PMID 22028470]; Thr65 [PhosphoSite, SIGNOR; PMID 22028470]
- Rbm17: Thr71 [PhosphoSite, REACH, Sparser; PMID 22615491]; Ser222 [PhosphoSite, REACH, RLIMS-P, Sparser; PMID 22615491]
- Rbpms: Thr118 [PhosphoSite]
- Rcan1: Ser112 [SIGNOR; PMID 12063245]; Ser165 [HPRD, PhosphoSite, REACH, SIGNOR, Sparser, phosphoELM; PMID 12063245, 24751678]
- Rell1: Thr262 [PhosphoSite]
- Rexo1: Thr259 [PhosphoSite]
- Rgs19: Ser151 [BEL-Large-Corpus, HPRD, KEA, PhosphoNetworks, PhosphoSite, SIGNOR, dbPTM, phosphoELM; PMID 10993892, 15488168]
- Ripk3: Thr399 [PhosphoSite]
- Ripor1: Thr351 [PhosphoSite]
- Rora: Thr129 [PhosphoSite]; Thr183 [SIGNOR; PMID 17512500]
- Rps3: Thr42 [KEA, PhosphoNetworks, PhosphoSite, SIGNOR, phosphoELM; PMID 15950189]; Thr221 [PhosphoNetworks, PhosphoSite]
- Rps6ka1: Ser221 [NCI-PID, SIGNOR; PMID 15342917, 8387505, 9430688]; Thr348 [HPRD, KEA, NCI-PID, SIGNOR; PMID 18212344, 18669648, 18691976, 19651622, 20068231, 9430688, 17081983, 14966081, 15342917, 8387505]; Ser352 [HPRD, KEA, NCI-PID, SIGNOR; PMID 12618428, 18669648, 18691976, 19651622, 20068231, 9430688, 17081983, 14966081, 15342917, 8387505]; Ser369 [NCI-PID, PhosphoSite, SIGNOR; PMID 11335727, 11532940, 15342917, 8387505, 9430688]; Thr562 [KEA, NCI-PID, PhosphoSite, SIGNOR; PMID 9430688, 15342917, 8387505, 9687510]; Ser721 [NCI-PID, SIGNOR; PMID 15342917, 8387505, 9430688]
- Rps6ka3: Ser227 [PhosphoSite]; Ser386 [PhosphoSite]; Tyr488 [PhosphoSite]; Tyr529 [PhosphoSite]; Thr577 [KEA, PhosphoSite; PMID 10980595]
- Rps6ka5: Ser359 [BEL-Large-Corpus, KEA, NCI-PID, PhosphoNetworks, PhosphoSite, SIGNOR, dbPTM, phosphoELM; PMID 11994045, 15568999, 11018520, 11940578, 12414794, 9687510]; Ser375 [HPRD, KEA, PhosphoSite, SIGNOR, phosphoELM; PMID 11994045, 19651622, 20068231, 14578350, 15302935, 15568999, 15684425]; Thr645 [HPRD, KEA, NCI-PID, PhosphoNetworks, PhosphoSite, SIGNOR, dbPTM, phosphoELM; PMID 11994045, 14578350, 15568999, 11018520, 11940578, 12414794, 18267068]; Thr764 [KEA, PhosphoSite, dbPTM; PMID 17117922]
- Rps6kb1: Ser434 [HPRD, KEA, PhosphoSite, SIGNOR, phosphoELM; PMID 9271440, 14967450, 19085255, 21035469, 7545671]; Thr444 [HPRD, KEA, PhosphoSite, SIGNOR, phosphoELM; PMID 9722592, 11705993, 15774499]; Ser447 [HPRD, KEA, PhosphoSite, SIGNOR, phosphoELM; PMID 9271440, 14967450, 19085255, 21035469, 7545671]
- Rptor: Ser8 [SIGNOR; PMID 21071439]; Ser696 [PhosphoSite, SIGNOR, phosphoELM; PMID 21071439]; Ser863 [HPRD, PhosphoSite, SIGNOR, phosphoELM; PMID 21071439]
- Rras: Ser201 [PhosphoSite]
- Rras2: Ser186 [PhosphoSite]
- Rsph3a: Thr227 [SIGNOR; PMID 19684019]; Thr270 [SIGNOR; PMID 19684019]
- Rtn4: Thr156 [PhosphoSite]
- Runx1: Ser249 [HPRD, PhosphoSite, SIGNOR; PMID 16046550]; Ser266 [SIGNOR; PMID 16046550]; Thr273 [SIGNOR; PMID 16046550]; Ser276 [HPRD, PhosphoSite, SIGNOR; PMID 16046550]; Ser434 [PhosphoSite]
- Runx2: Ser319 [PhosphoSite]
- Rxra: Thr87 [HPRD, PhosphoSite, SIGNOR, phosphoELM; PMID 17604322]; Ser265 [HPRD, KEA, PhosphoSite, SIGNOR, phosphoELM; PMID 12048211, 10377179, 17604322]
- Safb: Ser366 [PhosphoSite]
- Safb2: Ser387 [PhosphoSite]
- Scnn1b: Thr613 [SIGNOR; PMID 11805112]
- Scnn1g: Thr628 [SIGNOR; PMID 11805112]
- Sh2b1: Ser96 [HPRD, PhosphoNetworks, PhosphoSite, phosphoELM]
- Shc1: Ser36 [PhosphoSite]
- Shoc2: Thr507 [PhosphoSite, SIGNOR; PMID 30865892]
- Slc6a4: Thr616 [PhosphoSite, phosphoELM]
- Slc9a1: Ser697 [HPRD, KEA, PhosphoSite, REACH, phosphoELM; PMID 15253667, 18669648, 20068231, 24745981]; Ser727 [PhosphoSite]; Ser730 [PhosphoSite]; Ser771 [HPRD, KEA, PhosphoSite; PMID 15253667]; Ser775 [SIGNOR; PMID 17209041]; Ser776 [PhosphoSite]; Thr784 [HPRD, KEA, PhosphoSite; PMID 15253667]; Ser790 [HPRD, KEA, PhosphoSite, phosphoELM; PMID 15253667, 18088087, 18669648, 19415658, 20058876]
- Slx9: Ser38 [PhosphoSite]
- Smad1: Ser187 [KEA, NCI-PID, PhosphoNetworks, PhosphoSite, REACH, SIGNOR, phosphoELM; PMID 9335504, 17289590, 19914161]; Ser195 [HPRD, KEA, NCI-PID, PhosphoNetworks, PhosphoSite, REACH, SIGNOR, phosphoELM; PMID 9335504, 17289590, 19914161, 19914168]; Ser206 [HPRD, KEA, NCI-PID, PhosphoNetworks, PhosphoSite, REACH, SIGNOR, phosphoELM; PMID 9335504, 17289590, 19914161]; Ser214 [HPRD, KEA, NCI-PID, PhosphoNetworks, PhosphoSite, REACH, SIGNOR, phosphoELM; PMID 9335504, 17289590, 19914161, 19914168]
- Smad2: Thr220 [HPRD, KEA, NCI-PID, PhosphoSite, SIGNOR, phosphoELM; PMID 10197981, 11027280, 12193595, 9620846]; Ser245 [HPRD, KEA, NCI-PID, PhosphoSite, SIGNOR, phosphoELM; PMID 10197981, 11027280, 12193595, 9620846]; Ser250 [HPRD, KEA, NCI-PID, PhosphoSite, SIGNOR, phosphoELM; PMID 10197981, 11027280, 12193595, 9620846]; Ser255 [NCI-PID, PhosphoSite, SIGNOR, phosphoELM; PMID 12193595, 9620846]
- Smad3: Thr179 [HPRD, KEA, NCI-PID, PhosphoSite, SIGNOR, phosphoELM; PMID 10197981, 16156666, 15241418, 15520018]; Ser204 [HPRD, KEA, NCI-PID, PhosphoSite, RLIMS-P, SIGNOR, dbPTM, phosphoELM; PMID 10197981, 16156666, 15241418, 15520018, 19914161, 19914168, 19218245]; Ser208 [HPRD, KEA, NCI-PID, PhosphoSite, SIGNOR, dbPTM, phosphoELM; PMID 10197981, 16156666, 14512875, 15241418, 15520018, 19914161, 19218245]; Ser213 [HPRD, KEA, NCI-PID, PhosphoSite, SIGNOR, phosphoELM; PMID 10197981, 14512875, 15241418, 15520018, 19914161, 19914168]
- Smad4: Thr276 [BEL-Large-Corpus, HPRD, KEA, PhosphoSite, SIGNOR, phosphoELM; PMID 12801888]
- Snai1: Ser82 [PhosphoSite]; Ser104 [PhosphoSite]
- Snai2: Ser88 [PhosphoSite]; Ser105 [PhosphoSite]
- Sned1: Thr1239 [PhosphoSite]
- Snta1: Ser187 [HPRD, PhosphoSite, phosphoELM]; Ser194 [HPRD, PhosphoSite, phosphoELM]; Ser195 [HPRD, PhosphoSite, phosphoELM]
- Snx2: Thr104 [PhosphoSite]
- Sorbs3: Ser594 [HPRD, PhosphoSite, SIGNOR, dbPTM, phosphoELM; PMID 15184391, 15302935, 16964243, 18187866, 18669648, 18691976, 19369195, 19413330, 19690332]; Thr648 [PhosphoSite]
- Sos1: Ser1118 [SIGNOR; PMID 8816480]; Ser1153 [HPRD, KEA, PhosphoSite, Reactome, SIGNOR, phosphoELM; PMID 8816480]; Ser1164 [HPRD, KEA, PhosphoNetworks, PhosphoSite, Reactome, SIGNOR, phosphoELM; PMID 8816480]; Ser1179 [HPRD, KEA, PhosphoNetworks, PhosphoSite, Reactome, SIGNOR, phosphoELM; PMID 8816480]; Ser1183 [HPRD, KEA, PhosphoSite, SIGNOR, phosphoELM; PMID 8816480]
- Sp1: Ser61 [HPRD, PhosphoNetworks, PhosphoSite, SIGNOR, phosphoELM; PMID 11904305, 19318349]; Thr455 [SIGNOR; PMID 11904305]; Thr738 [SIGNOR; PMID 11904305]
- Sp3: Ser72 [SIGNOR; PMID 17685427]; Ser73 [HPRD, PhosphoSite, SIGNOR, phosphoELM; PMID 17685427]
- Sphk1: Ser225 [PhosphoSite, SIGNOR; PMID 14532121]
- Sphk2: Thr578 [SIGNOR; PMID 17311928]
- Srebf1: Ser115 [SIGNOR; PMID 10915800]; Ser117 [BEL-Large-Corpus, HPRD, KEA, PhosphoNetworks, PhosphoSite, SIGNOR, phosphoELM; PMID 10915800, 18669648]; Ser148 [HPRD, KEA, PhosphoSite, phosphoELM; PMID 10915800, 18669648]
- Srebf2: Ser421 [SIGNOR; PMID 14988395]; Ser434 [KEA, PhosphoNetworks, PhosphoSite, SIGNOR, phosphoELM; PMID 14988395]; Ser444 [SIGNOR; PMID 14988395]
- Srrm2: Ser1068 [PhosphoSite]
- Ssbp3: Thr360 [PhosphoSite]
- Stat1: Ser727 [PhosphoSite, RLIMS-P; PMID 18378670]
- Stat3: Ser727 [BEL-Large-Corpus, HPRD, KEA, NCI-PID, PhosphoSite, REACH, phosphoELM; PMID 10446219, 10521505, 11350938, 12576423, 12763138, 14551213, 18491316, 18669648, 18691976, 19413330, 20058876, 20068231, 9343414, 9872331, 11335711, 15465816, 11404481, 33809036]
- Stat5a: Ser725 [KEA, PhosphoNetworks; PMID 9804779]; Ser779 [HPRD, KEA, PhosphoNetworks, PhosphoSite, SIGNOR, phosphoELM; PMID 10194762, 12091337]
- Stim1: Ser575 [HPRD, PhosphoSite, REACH, SIGNOR, phosphoELM; PMID 22298426]; Ser608 [PhosphoSite]; Ser621 [PhosphoSite]
- Stk10: Thr950 [PhosphoSite]
- Stk11: Ser431 [SIGNOR, Sparser; PMID 25679014, 25846811]
- Stmn1: Ser25 [HPRD, PhosphoSite, RLIMS-P, phosphoELM; PMID 26881937]; Ser38 [HPRD, PhosphoSite, SIGNOR, phosphoELM; PMID 20630875]
- Stmn2: Ser62 [HPRD, PhosphoSite, phosphoELM]; Ser73 [HPRD, PhosphoSite, phosphoELM]
- Stmn3: Ser68 [PhosphoSite, SIGNOR; PMID 22577147]
- Stxbp1: Ser241 [PhosphoSite]; Thr574 [PhosphoSite]
- Supt5h: Ser664 [PhosphoSite]
- Supv3l1: Ser725 [PhosphoSite]
- Tagln2: Ser145 [PhosphoSite, REACH, SIGNOR, Sparser; PMID 30041673, 33898417]
- Tanc1: Ser1561 [PhosphoSite]
- Tbc1d23: Thr514 [PhosphoSite]
- Tcf3: Ser350 [PhosphoSite]; Thr353 [HPRD, KEA, PhosphoSite, SIGNOR, phosphoELM; PMID 14592976]; Ser357 [PhosphoSite]
- Terf2: Ser367 [PhosphoSite]
- Tfcp2: Ser291 [SIGNOR; PMID 19237534]; Ser309 [SIGNOR; PMID 19237534]
- Tfeb: Ser141 [REACH, SIGNOR, Sparser; PMID 21617040, 22713242, 25480292, 26076903, 26727521, 27299292, 27621362, 29782848, 30092616, 30217567, 30894069, 31987928, 32377395, 33053934, 33981707, 34204710, 34905649]
- Tfpi: Ser210 [PhosphoSite]
- Tgfb1i1: Ser141 [PhosphoSite]
- Th: Ser31 [HPRD, KEA, PhosphoSite, REACH, SIGNOR, Sparser; PMID 14570886, 19945993, 23321789, 23970867, 7901013]; Ser62 [KEA, PhosphoSite, REACH, SIGNOR, Sparser; PMID 14570886, 19945993, 23321789, 23970867, 7901013]
- Thrb: Ser142 [KEA, PhosphoSite, SIGNOR, phosphoELM; PMID 12809513]
- Tnfrsf1a: Thr265 [PhosphoSite]; Ser269 [PhosphoSite]; Ser273 [KEA, PhosphoSite, SIGNOR; PMID 10702263, 11606045]; Ser276 [HPRD, KEA, SIGNOR; PMID 11606045]; Thr281 [HPRD, KEA, SIGNOR; PMID 11606045]; Thr286 [PhosphoSite]; Ser291 [PhosphoSite]; Thr296 [PhosphoSite]; Ser299 [PhosphoSite]
- Tnks1bp1: Thr131 [PhosphoSite, SIGNOR; PMID 22028470]; Thr1025 [PhosphoSite, SIGNOR; PMID 22028470]
- Tob1: Ser152 [HPRD, KEA, PhosphoSite, REACH, SIGNOR, Sparser; PMID 12050114, 19270514]; Ser154 [HPRD, KEA, PhosphoSite, REACH, SIGNOR, Sparser; PMID 12050114, 20068231, 19270514]; Ser164 [HPRD, KEA, PhosphoSite, REACH, SIGNOR, Sparser; PMID 12050114, 20068231, 19270514]
- Top2a: Ser1211 [HPRD, KEA, PhosphoNetworks, PhosphoSite, phosphoELM; PMID 12569090, 15302935, 16565220, 16964243, 17081983, 7635160]; Thr1245 [HPRD, KEA, PhosphoSite, phosphoELM; PMID 12569090, 15302935, 16565220, 17081983, 7635160]; Thr1350 [BEL-Large-Corpus, HPRD, KEA, PhosphoNetworks, PhosphoSite, phosphoELM; PMID 12569090, 15302935, 16565220, 17081983, 7635160, 15212693]
- Tp53: Ser18 [HPRD, KEA, PhosphoSite, REACH, phosphoELM; PMID 10446957, 10673501, 11551930, 11709713, 11875057, 12091386, 14965474, 9765199, 20840867]
- Tp53bp2: Thr585 [PhosphoSite]
- Tppp: Ser19 [HPRD, PhosphoSite, SIGNOR, dbPTM, phosphoELM; PMID 17693641, 15822905, 18669648]; Ser159 [HPRD, PhosphoSite, SIGNOR, dbPTM, phosphoELM; PMID 17693641, 18669648, 19413330]
- Tpr: Thr2184 [PhosphoSite, SIGNOR; PMID 18794356]; Thr2205 [PhosphoSite, SIGNOR; PMID 18794356]; Thr2214 [SIGNOR; PMID 18794356]; Ser2223 [PhosphoSite, SIGNOR; PMID 18794356]; Thr2282 [SIGNOR; PMID 18794356]
- Tpx2: Thr369 [PhosphoSite]
- Trap1: Ser513 [PhosphoSite]
- Trp53: Ser18 [HPRD, KEA, PhosphoSite, REACH, phosphoELM; PMID 10446957, 10673501, 11551930, 11709713, 11875057, 12091386, 14965474, 9765199, 20840867]
- Tsc2: Ser540 [SIGNOR; PMID 15851026]; Ser664 [BEL-Large-Corpus, HPRD, KEA, NCI-PID, PhosphoNetworks, PhosphoSite, SIGNOR, phosphoELM; PMID 15851026, 18794886]
- Ttk: Ser820 [HPRD, PhosphoSite, phosphoELM]
- Twist1: Ser68 [PhosphoSite, SIGNOR; PMID 21502402]
- Txnip: Thr349 [PhosphoSite, SIGNOR; PMID 31320475]
- Ubap2: Thr964 [PhosphoSite]
- Ubap2l: Thr844 [PhosphoSite, SIGNOR; PMID 22028470]; Thr864 [PhosphoSite, SIGNOR; PMID 22028470]
- Ubtf: Thr117 [BEL-Large-Corpus, HPRD, KEA, PhosphoNetworks, PhosphoSite, SIGNOR, phosphoELM; PMID 11741541, 17570479]; Thr201 [BEL-Large-Corpus, HPRD, KEA, PhosphoNetworks, PhosphoSite, SIGNOR, phosphoELM; PMID 11741541, 18669648, 19007248, 20068231]
- Ugdh: Thr474 [PhosphoSite]
- Wasf2: Ser296 [PhosphoSite]; Ser308 [HPRD, PhosphoSite]
- Wiz: Ser1016 [PhosphoSite]
- Wtap: Ser341 [PhosphoSite]
- Wwc1: Ser542 [PhosphoSite]; Ser548 [PhosphoSite, SIGNOR; PMID 24269383]
- Xpo5: Thr345 [SIGNOR; PMID 27846390]; Ser416 [SIGNOR; PMID 27846390]; Ser497 [SIGNOR; PMID 27846390]
- Xrn2: Thr439 [PhosphoSite]
- Ythdf2: Ser39 [PhosphoSite]; Thr381 [PhosphoSite]
- Zc3hc1: Ser353 [PhosphoSite]; Ser358 [PhosphoSite]
- Zfp36: Ser220 [HPRD, KEA, PhosphoSite, SIGNOR; PMID 7768935, 95286626, 16262601]

Enzyme: Mapk1 (part 2 of 2)
Protein name: Mitogen-activated protein kinase 1